Organism: Homo sapiens

Predicted complexes listed under this subunit:
- SACK1B, [this subunit] [hu.MAP, hu.MAP2]
- AMD1, ZNF805, USP54, [this subunit] [hu.MAP3]
- AMD1, ZNF543, ZNF805, USP54, [this subunit] [hu.MAP3]

Subunit: CLEC11A